# Folate biosynthesis - Spiroplasma eriocheiris
KEGG pathway seri00790
Organism: Spiroplasma eriocheiris (Prokaryotes > Bacteria > Mycoplasmatota > Spiroplasma)
Genes are placed on KEGG's reference pathway by orthology. The organism may not use every step.
Class: Metabolism > Metabolism of cofactors and vitamins

## Reactions
- Dihydropteroate => Dihydrofolate. ATP + Dihydropteroate + L-Glutamate <=> ADP + Orthophosphate + Dihydrofolate (R02237, EC 6.3.2.12, 6.3.2.17). Catalysed by dihydrofolate synthase / folylpolyglutamate synthase: folC (SERIO_v1c10500).
- Dihydrofolate <=> Tetrahydrofolate. Tetrahydrofolate + NAD+ <=> Dihydrofolate + NADH + H+ (R00936, EC 1.5.1.3). Catalysed by dihydrofolate reductase: dfrA (SERIO_v1c04590).
- Dihydrofolate <=> Tetrahydrofolate. Tetrahydrofolate + NADP+ <=> Dihydrofolate + NADPH + H+ (R00939, EC 1.5.1.3). Catalysed by dihydrofolate reductase: dfrA.
- Dihydrofolate <=> Folate. Dihydrofolate + NAD+ <=> Folate + NADH + H+ (R02235, EC 1.5.1.3). Catalysed by dihydrofolate reductase: dfrA.
- Folate => Tetrahydrofolate. Tetrahydrofolate + 2 NAD+ <=> Folate + 2 NADH + 2 H+ (R00937, EC 1.5.1.3). Catalysed by dihydrofolate reductase: dfrA.
- Tetrahydrofolate <=> THF-L-glutamate. ATP + Tetrahydrofolate + L-Glutamate <=> ADP + Orthophosphate + THF-L-glutamate (R00942, EC 6.3.2.17). Catalysed by dihydrofolate synthase / folylpolyglutamate synthase: folC.
- Folate => Tetrahydrofolate. Tetrahydrofolate + 2 NADP+ <=> Folate + 2 NADPH + 2 H+ (R00940, EC 1.5.1.3). Catalysed by dihydrofolate reductase: dfrA.
- Dihydrofolate <=> Folate. Dihydrofolate + NADP+ <=> Folate + NADPH + H+ (R02236, EC 1.5.1.3). Catalysed by dihydrofolate reductase: dfrA.
- 7,8-Dihydrobiopterin => Tetrahydrobiopterin. Tetrahydrobiopterin + NADP+ <=> 7,8-Dihydrobiopterin + NADPH + H+ (R11765, EC 1.5.1.3). Catalysed by dihydrofolate reductase: dfrA.
- THF-polyglutamate <=> THF-polyglutamate. ATP + THF-polyglutamate(n) + L-Glutamate <=> ADP + Orthophosphate + THF-polyglutamate(n+1) (R04241, EC 6.3.2.17). Catalysed by dihydrofolate synthase / folylpolyglutamate synthase: folC.
